lgals4.2
Organism: Xenopus tropicalis

Receptors in cell-cell communication lists:
cntfr: listed by ConnectomeDB2025; inferred from the human pair; PMID 10966616